Glycine, serine and threonine metabolism in Methanothermobacter thermautotrophicus str. Delta H
Subsystem of KBase model GCF_000008645.1, a genome-scale metabolic model of Methanothermobacter thermautotrophicus str. Delta H. It holds 11 reactions and 11 genes.
The model file names no subsystems; reactions are grouped by the subsystem or pathway that their identifiers have in BiGG, VMH, KEGG or MetaCyc, so a group may be only a fragment of its pathway.

reaction | equation | compartment | EC | gene rule | PMID
dihydrolipoylprotein:NAD+ oxidoreductase | NAD + Dihydrolipolprotein ⇌ NADH + H+ + Lipoylprotein | cytosol | 1.8.1.4 | MTH_RS07890 | -
ATP:L-aspartate 4-phosphotransferase | ATP + L-Aspartate ⇌ ADP + 4-Phospho-L-aspartate | cytosol | 2.7.2.4 | MTH_RS03770 | -
L-Aspartate-4-semialdehyde:NADP+ oxidoreductase (phosphorylating) | NADPH + H+ + 4-Phospho-L-aspartate → NADP + Phosphate + L-Aspartate4-semialdehyde | cytosol | 1.2.1.11 | asd [MTH_RS03755] | -
L-Homoserine:NAD+ oxidoreductase | NAD + L-Homoserine ⇌ NADH + H+ + L-Aspartate4-semialdehyde | cytosol | 1.1.1.3 | MTH_RS05875 and MTH_RS01930 | -
L-Homoserine:NADP+ oxidoreductase | NADP + L-Homoserine ⇌ NADPH + H+ + L-Aspartate4-semialdehyde | cytosol | 1.1.1.3 | MTH_RS05875 and MTH_RS01930 | -
5,10-Methylenetetrahydrofolate:glycine hydroxymethyltransferase | H2O + Glycine + 5-10-Methylenetetrahydrofolate ⇌ L-Serine + Tetrahydrofolate | cytosol | 2.1.2.1 | glyA [MTH_RS06600] | -
L-serine hydro-lyase [adding 1-C-(indol-3-yl)glycerol 3-phosphate; L-tryptophan and glyceraldehyde-3-phosphate-forming] | L-Serine + Indoleglycerol phosphate → H2O + L-Tryptophan + Glyceraldehyde3-phosphate | cytosol | 4.2.1.20 | trpA [MTH_RS07950] and trpB [MTH_RS07945] | -
O-phospho-L-serine phosphohydrolase | H2O + phosphoserine → Phosphate + L-Serine | cytosol | 3.1.3.3 | serB [MTH_RS07790] | -
3-Phospho-D-glycerate:NAD+ 2-oxidoreductase | NAD + 3-Phosphoglycerate ⇌ NADH + H+ + 3-Phosphonooxypyruvate | cytosol | 1.1.1.95 | serA [MTH_RS04590] | -
ATP:L-homoserine O-phosphotransferase | ATP + L-Homoserine → ADP + H+ + O-Phospho-L-homoserine | cytosol | 2.7.1.39 | - | -
O-phospho-L-homoserine phosphate-lyase (adding water;L-threonine-forming) | H2O + O-Phospho-L-homoserine → Phosphate + L-Threonine | cytosol | 4.2.3.1, 4.2.99.2 | thrC [MTH_RS01160] | -

Genes: MTH_RS07890, MTH_RS03770, glyA, MTH_RS05875, MTH_RS01930, asd, serB, thrC, serA, trpA, trpB